AGORA2 Rothia dentocariosa M567: Tetrahydrobiopterin metabolism
Organism: Rothia dentocariosa M567
3 reactions and 2 genes.

- 6,7-dihydrobiopterin + H+ + NADH => NAD+ + 5,6,7,8-tetrahydrobiopterin in the cytosol. 6, 7-Dihydropteridine Reductase (EC 1.5.1.34), encoded by HMPREF0734_RS06875.
- GTP + H2O => 7,8-dihydroneopterin 3-triphosphate(4-) + Formate + H+ in the cytosol. GTP Cyclohydrolase I (EC 3.5.4.16), encoded by 563032.4.644_1.peg.
- 6,7-dihydrobiopterin + H+ + NADPH => NADP+ + 5,6,7,8-tetrahydrobiopterin in the cytosol. NADPH:6, 7-Dihydropteridine Oxidoreductase Ec:1.5.1.34, encoded by HMPREF0734_RS06875.